A KEGG organism pathway
Organism: Peredibacter starrii (Prokaryotes > Bacteria > Bdellovibrionota > Peredibacter)
Derived from the reference map by orthology, which does not show that the pathway is active here.

[Genes]
- rnc (SOO65_13935): ribonuclease III [K03685; EC 3.1.26.3]
- SOO65_13665: exonuclease domain-containing protein [K13288; EC 3.1.-.-]

Name of this pathway: Ribosome biogenesis in eukaryotes - Peredibacter starrii
KEGG pathway psti03008
Class: Genetic Information Processing > Translation
